Pentose phosphate pathway in Butyrivibrio proteoclasticus B316

Class: Carbohydrate degradation. Proteins placed by automatic annotation (unreviewed entries).

Sub-pathway: D-glyceraldehyde 3-phosphate and beta-D-fructose 6-phosphate from D-ribose 5-phosphate and D-xylulose 5-phosphate (non-oxidative stage)
Step 2 of 3: transaldolase (EC 2.2.1.2). Genes: tal (bpr_I1511, E0RWF0)
  D-sedoheptulose 7-phosphate + D-glyceraldehyde 3-phosphate = D-erythrose 4-phosphate + beta-D-fructose 6-phosphate [RHEA:17053]
